EMBL GEMs Gelidibacter algens ACAM 536: genome-scale metabolic model of Gelidibacter algens ACAM 536
Built automatically with CarveMe from the RefSeq genome (Machado et al. 2018, PMID 30192979).

The model has 1536 reactions, 1127 metabolites and 640 genes. Metabolites by compartment: cytosol 814, periplasm 176, extracellular space 137.
The model file names no subsystems; reactions are grouped by the subsystem or pathway that their identifiers have in BiGG, VMH, KEGG or MetaCyc, so a group may be only a fragment of its pathway.

Subsystems (reactions, genes):
- Exchange and demand reactions: 138, 0
- Glycerophospholipid metabolism: 126, 11
- Cofactor and Prosthetic Group Biosynthesis: 120, 102
- Cell Envelope Biosynthesis: 119, 42
- Transport, Inner Membrane: 93, 24
- Nucleotide Salvage Pathway: 88, 46
- Alternate Carbon Metabolism: 83, 67
- Transport, Outer Membrane Porin: 72, 4
- Transport: 50, 30
- Membrane Lipid Metabolism: 50, 26
- Transport, extracellular: 35, 14
- Murein Recycling: 30, 16
- Arginine and proline metabolism: 27, 28
- Inorganic Ion Transport and Metabolism: 26, 20
- Purine and Pyrimidine Biosynthesis: 23, 22
- Reactions with no subsystem: 23, 17
- Methionine Metabolism: 20, 13
- Glycolysis / Gluconeogenesis: 20, 20
- Valine, leucine, and isoleucine metabolism: 19, 15
- Tyrosine, Tryptophan, and Phenylalanine Metabolism: 19, 19
- Lipopolysaccharide Biosynthesis / Recycling: 19, 13
- Lysine metabolism: 16, 8
- Histidine metabolism: 14, 12
- Folate Metabolism: 14, 9
- Cysteine Metabolism: 12, 20
- Threonine and Lysine Metabolism: 12, 13
- Transport, Outer Membrane: 11, 3
- Amino acids and related molecules: 10, 6
- Citric Acid Cycle: 9, 9
- Nitrogen metabolism: 9, 7
- Murein Biosynthesis: 9, 6
- Aromatic Compound degradation: 8, 3
- Pentose phosphate pathway: 8, 8
- Lipids: 7, 7
- Alanine and Aspartate Metabolism: 7, 11
- Glycine and Serine Metabolism: 7, 9
- Glutamate metabolism: 7, 9
- Anaplerotic Reactions: 7, 9
- 4 hydroxyphenylacetate catabolism: 6, 2
- Tyrosine metabolism: 6, 4
- NAD Metabolism: 6, 7
- Aromatic Compounds Degradation, B Ketoadipate pathway: 5, 1
- Carbohydrates and related molecules: 5, 4
- Oxidative Phosphorylation: 5, 11
- Aromatic Compounds Degradation, Toluene Pathway: 4, 2
- Pyruvate metabolism: 4, 3
- Lysine biosynthesis: 4, 3
- Nucleotide Metabolism: 4, 4
- Pyrimidine metabolism: 4, 3
- Valine, leucine and isoleucine degradation: 4, 3
- Xylan Metabolism: 4, 3
- Fatty Acid Degradation: 3, 4
- Nucleotides and nucleic acids: 3, 2
- TCA cycle: 3, 5
- Amino Acid Metabolism: 3, 3
- Sterol Biosynthesis: 3, 1
- Fatty acid activation: 3, 2
- Galactose metabolism: 3, 1
- Glycine, serine, alanine, and threonine metabolism: 3, 2
- Methylglyoxal Metabolism: 3, 3
- Fatty acid synthesis: 3, 2
- Mannan Metabolism: 3, 1
- Sulfur metabolism: 3, 0
- Phenylalanine metabolism: 3, 6
- Vitamins and Cofactor Biosynthesis: 2, 2
- Glycerolipid metabolism: 2, 4
- Redox Metabolism: 2, 4
- Starch and sucrose metabolism: 2, 2
- cyanophycin metabolism: 2, 2
- Purine metabolism: 2, 2
- Other Amino Acid Metabolism: 2, 2
- Folate biosynthesis: 2, 2
- Pyrimidine catabolism: 2, 1
- Riboflavin metabolism: 2, 2
- Polyprenyl Metabolism: 2, 1
- Phosphate and sulfur: 2, 0
- Central Metabolism: 2, 5
- Glucan Metabolism: 2, 2
- Glyoxylate and dicarboxylate metabolism: 2, 3
- Glutathione metabolism: 2, 1
- Laminarine Metabolism: 2, 2
- Biomass and maintenance functions: 2, 2
- Gluconeogenesis: 2, 1
- Respiration: 2, 2
- Benzoate degradation: 1, 1
- IMP Biosynthesis: 1, 2
- Starch metabolism: 1, 1
- Phenylalanine, tyrosine and tryptophan biosynthesis: 1, 2
- UTP/CTP de novo Synthesis: 1, 0
- Phenylacetyl-CoA pathway: 1, 3
- Energy Metabolism: 1, 0
- Membrane bioenergetics: 1, 0
- Membrane Metabolism: 1, 0
- Glyoxylate Metabolism: 1, 0
- Glycogen Metabolism: 1, 1
- Calvin cycle/Pentose phosphate pathway: 1, 0
- Butanoate metabolism: 1, 3
- Terpenoid backbone biosynthesis: 1, 1
- Citrate cycle (TCA cycle): 1, 1
- Fatty acid elongation: 1, 2
- Respiratory chain: 1, 1
- 1 2 Propanediol Catabolism: 1, 0
- Nicotinate and nicotinamide metabolism: 1, 1
- Other: 1, 0
- Nitrite metabolism: 1, 1
- Propanoate metabolism: 1, 1
- Vitamin B6 metabolism: 1, 3
- Pyridoxine Metabolism: 1, 2
- Nucleotides: 1, 2
- Glycogen and sucrose metabolism: 1, 1
- Alanine, aspartate and glutamate metabolism: 1, 0
- Cofactor and Prosthetic Group Metabolism: 1, 2
- Aminosugar metabolism: 1, 1

Biomass reaction Biomass reaction: 0.000215957 10-Formyltetrahydrofolate + 0.497466 L-Alanine + 0.000215957 S-Adenosyl-L-methionine + 0.286451 L-Arginine + 0.233442 L-Asparagine + 0.233442 L-Aspartate + 52.4155 ATP + 0.00504062 Calcium + 0.00504062 Chloride + 0.000557809 Coenzyme A + 9.68419e-05 Co2+ + 0.129292 CTP + 0.000686609 Cu2+ + 0.0886878 L-Cysteine + 0.0253397 DATP + 0.0261638 DCTP + 0.0261638 DGTP + 0.0253397 DTTP + 0.000215957 Flavin adenine dinucleotide oxidized + 0.00650293 Fe2+ + 0.00756142 Fe3+ + 0.254849 L-Glutamine + 0.254849 L-Glutamate + 0.59329 Glycine + 0.208303 GTP + 47.0666 H2O + 0.0917461 L-Histidine + 0.281354 L-Isoleucine + 0.189029 Potassium + 0.436303 L-Leucine + 0.332324 L-Lysine + 0.148832 L-Methionine + 0.00840103 Magnesium + 0.000215957 5,10-Methylenetetrahydrofolate + 0.000669178 Mn2+ + 9.68419e-05 Menaquinol 8 + 0.00177318 Nicotinamide adenine dinucleotide + 0.000432883 Nicotinamide adenine dinucleotide phosphate + 0.179414 L-Phenylalanine + 0.214074 L-Proline + 0.000215957 Pyridoxal 5'-phosphate + 0.000215957 Riboflavin + 0.208977 L-Serine + 0.004201 Sulfate + 0.000215957 5,6,7,8-Tetrahydrofolate + 0.000215957 Thiamine diphosphate + 0.245675 L-Threonine + 0.0550478 L-Tryptophan + 0.133541 L-Tyrosine + 0.0968419 Undecaprenyl-diphospho-N-acetylmuramoyl-(N-acetylglucosamine)-L-ala-D-glu-meso-2,6-diaminopimeloyl-D-ala-D-ala + 0.139553 UTP + 0.409798 L-Valine + 0.000330231 Zinc => 52.2462 ADP + 52.2462 H+ + 52.242 Phosphate + 0.749462 Diphosphate